Pathway: Other glycan degradation - Flavobacterium flavipigmentatum
KEGG pathway ffv00511
Organism: Flavobacterium flavipigmentatum (Prokaryotes > Bacteria > Bacteroidota > Flavobacterium)
Genes are placed on KEGG's reference pathway by orthology. The organism may not use every step.
Class: Metabolism > Glycan biosynthesis and metabolism

Genes
* LNP22_16260: beta-N-acetylhexosaminidase [K12373; EC 3.2.1.52]
* LNP22_16525: family 20 glycosylhydrolase [K12373; EC 3.2.1.52]
* LNP22_09885: glycoside hydrolase family 2 protein [K01192; EC 3.2.1.25]
* LNP22_16515: alpha-L-fucosidase [K01206; EC 3.2.1.51]
* LNP22_16580: alpha-L-fucosidase [K01206; EC 3.2.1.51]
* LNP22_15860: glycoside hydrolase N-terminal domain-containing protein [K15923; EC 3.2.1.51]
* LNP22_16535: N(4)-(beta-N-acetylglucosaminyl)-L-asparaginase [K01444; EC 3.5.1.26]
* LNP22_07620: glycosyl hydrolase [K01201; EC 3.2.1.45]
* LNP22_07625: glycosyl hydrolase [K01201; EC 3.2.1.45]
* LNP22_09390: RICIN domain-containing protein [K01201; EC 3.2.1.45]
